Organism: Arabidopsis thaliana
Source: MapMan bin assignment (Mercator4 X4, Ensembl Plants 39)

Subgroup 1 (2):
AT3G45180, UBL5

MapMan bin: Protein degradation > peptide tagging > Homologous-to-Ubiquitin (HUB)-anchor addition
Identifier: 19.4.4
Parent bin: Protein degradation > peptide tagging
Child terms with annotated genes: Protein degradation > peptide tagging > Homologous-to-Ubiquitin (HUB)-anchor addition > HUB ubiquitin-fold protein (2)
